A KEGG organism pathway
Organism: Cotesia typhae (Eukaryotes > Animals > Insects > Hymenoptera)
Genes are placed on KEGG's reference pathway by orthology. The organism may not use every step.
Only part of this genome's gene assignments is listed here.

[Interactions and regulation (reference wiring, genes placed by orthology)]
* Key: -> activation, -| inhibition, => induced expression, =| repressed expression, --- binding, -+- dissociation, ..> indirect effect, -/- lost interaction, ... state change.
* 141524622 [CSNK1E] phosphorylates Per
* Per -> the complex of 141524622 [CSNK1E] + Per
* the complex of 141524622 [CSNK1E] + Per ... the complex of 141524622 [CSNK1E] + Per
* the complex of 141524622 [CSNK1E] + Per ... the complex of 141524622 [CSNK1E] + Per
* the complex of 141524622 [CSNK1E] + Per -| the complex of Cyc + Clk
* the complex of Cyc + Clk => Per; Cwo; 141534930 [VRI]; 141528556 [HLF]
* 141528556 [HLF] => Clk; Cyc
* 141534930 [VRI] =| Clk; Cyc
* the complex of 141532898 [LSM12] + Tyf -> Per (indirect effect)

[Genes]
* Clk (141535774): (RefSeq) circadian locomoter output cycles kaput protein Clock [K02223; EC 2.3.1.48]
* Cyc (141528669): aryl hydrocarbon receptor nuclear translocator-like protein 1 [K02296]
* Per (141526405): period circadian protein 2 [K02633]
* 141536649: glycogen synthase kinase-3 beta isoform X1 [K03083; EC 2.7.11.26]
* 141524622: casein kinase I isoform X1 [K08960; EC 2.7.11.1]
* 141528556: hepatic leukemia factor [K09057]
* 141534930: vrille [K12114]
* 141532898: protein LSM12 [K23643]
* Tyf (141537738): twenty-four [K23644]
* Cwo (141533994): transcription factor CWO [K27237]

This pathway is Circadian rhythm - fly - Cotesia typhae.
KEGG pathway ctyp04711
Class: Organismal Systems > Environmental adaptation
